# Protein biosynthesis > ribosome biogenesis > small ribosomal subunit (SSU) > SSU proteome > component eS31

Organism: Zea mays
Source: MapMan bin assignment (MapMan store resource 537)

Genes assigned to this bin (1):
- LOC100282479 (Ubiquitin-40S ribosomal protein S27a-like)

Identifier: 17.1.3.1.32
Parent bin: Protein biosynthesis > ribosome biogenesis > small ribosomal subunit (SSU) > SSU proteome
